Mitochondrial DNA Depletion Syndrome, MNGIE Type
Mus musculus, Rat Genome Database disease ontology annotations

Identifier: DOID:9001263
Synonyms: MEPOP; mitochondrial neurogastrointestinal encephalopathy; MNGIE; MNGIE phenotype; MNGIE syndrome; myoneurogastrointestinal encephalopathy syndrome
Parent terms: is a mitochondrial DNA depletion syndrome
Child terms with annotated genes: mitochondrial DNA depletion syndrome 8b (2); mitochondrial DNA depletion syndrome 20 (1); mitochondrial DNA depletion syndrome 1 (4); mitochondrial DNA depletion syndrome 4B (1); mitochondrial DNA depletion syndrome 8A (6)
Evidence codes: ISO sequence orthology

Genes annotated directly (2):
- Polg (polymerase (DNA directed), gamma): ISO from ClinVar PMID:11555352
- Tymp (thymidine phosphorylase): ISO from ClinVar PMID:10852545

Further genes annotated to more specific terms (6):
- Sco2 (SCO2 cytochrome c oxidase assembly protein)
- Lig3 (ligase III, DNA, ATP-dependent)
- Rrm2b (ribonucleotide reductase M2 B (TP53 inducible))
- Ncaph2 (non-SMC condensin II complex, subunit H2)
- mt-Tw (tRNA tryptophan, mitochondrial)
- mt-Tk (tRNA lysine, mitochondrial)
